Choline biosynthesis I

Organism: Asparagus officinalis
Source: Plant Reactome R-AOF-1119556; GO: choline biosynthetic process (GO:0042425)

Inferred computationally, by protein orthology, from the curated rice pathway; names of forms and residue numbers follow that pathway's proteins.

Part of: Fatty acid and lipid metabolism

Steps in order:

(1) L-serine->ethanolamine+CO2
L-Ser → ETA + CO2
Location: cytosol
Enzyme or catalyst: LOC109824048, carboxy-lyase activity (EC 4.1.1)
Where:
  L-Ser = L-serine zwitterion
  ETA = ethanolaminium(1+)
Next: step 2

(2) ethanolamine+ATP->phosphoryl-ethanolamine+ADP
ETA + ATP → PETA + ADP
Location: cytosol
Enzyme or catalyst: LOC109845374, ethanolamine kinase activity (EC 2.7.1.82)
Where:
  PETA = O-phosphoethanolamine
Next: step 3

(3) phosphoryl-ethanolamine+SAM->N-methylethanolamine phosphate+SAH
PETA + AdoMet → N-methylethanolamine phosphate + AdoHcy
Location: cytosol
Where:
  AdoMet = S-adenosyl-L-methionine zwitterion
  AdoHcy = S-adenosyl-L-homocysteine zwitterion
Next: step 4

(4) N-methylethanolamine phosphate+SAM->N-dimethylethanolamine phosphate+SAH
N-methylethanolamine phosphate + AdoMet → N,N-dimethylethanolamine phosphate + AdoHcy
Location: cytosol
Enzyme or catalyst: LOC109840721, phosphoethanolamine N-methyltransferase activity (EC 2.1.1.103)
Next: step 5

(5) N-dimethylethanolamine phosphate+SAM->phosphoryl-choline+SAH
N,N-dimethylethanolamine phosphate + AdoMet → ChoP + AdoHcy
Location: cytosol
Where:
  ChoP = phosphocholine

Genes (3): LOC109824048, LOC109840721, LOC109845374